L-phenylalanine biosynthesis in Xenorhabdus miraniensis

Class: Amino-acid biosynthesis. Proteins placed by automatic annotation (unreviewed entries).

Sub-pathway: phenylpyruvate from prephenate
Step 1 of 1: prephenate dehydratase (EC 4.2.1.51); chorismate mutase (EC 5.4.99.5). Genes: Xmir_02652 (A0A2D0JP00)
  prephenate + H(+) = 3-phenylpyruvate + CO2 + H2O [RHEA:21648]
  chorismate = prephenate [RHEA:13897]
